Protein translocation > peroxisome > PEX19 insertion system > chaperone component PEX19
Durio zibethinus, MapMan bin assignment (PLAZA 5.0)

Identifier: 23.4.2.1
Parent bin: Protein translocation > peroxisome > PEX19 insertion system

Genes assigned to this bin (3):
- Duzib068G1244
- Duzib084G0799
- Duzib136G0003
